# Indole alkaloid biosynthesis - Purpureocillium lilacinum
KEGG pathway plj00901
Organism: Purpureocillium lilacinum (Eukaryotes > Fungi > Ascomycetes > Sordariomycetes)
Derived from the reference map by orthology, which does not show that the pathway is active here.
Class: Metabolism > Biosynthesis of other secondary metabolites

Reactions:
  L-Tryptophan => Tryptamine. L-Tryptophan <=> Tryptamine + CO2 (R00685, EC 4.1.1.105, 4.1.1.28). Catalysed by aromatic-L-amino-acid/L-tryptophan decarboxylase: PLICBS_001107 (28882866).
  4-(3-Methylbut-2-enyl)-L-tryptophan => 4-Dimethylallyl-L-abrine. 4-(3-Methylbut-2-enyl)-L-tryptophan + S-Adenosyl-L-methionine <=> 4-Dimethylallyl-L-abrine + S-Adenosyl-L-homocysteine (R10166, EC 2.1.1.261). Catalysed by 4-dimethylallyltryptophan N-methyltransferase: PLICBS_004034 (28891802).
